Peptidoglycan recycling in Aliivibrio fischeri ES114

Class: Cell wall biogenesis. Proteins placed by automatic annotation (unreviewed entries).

Member: UDP-N-acetylmuramate L-alanyl-gamma-D-glutamyl-meso-2,6-diaminoheptanedioate ligase (EC 6.3.2.45). Genes: mpl (VF_0265, Q5E886)
  UDP-N-acetyl-alpha-D-muramate + L-alanyl-gamma-D-glutamyl-meso-2,6-diaminopimelate + ATP = UDP-N-acetyl-alpha-D-muramoyl-L-alanyl-gamma-D-glutamyl-meso-2,6-diaminopimelate + ADP + phosphate + H(+) [RHEA:29563]
Other members. Genes: nagZ (VF_A0493, Q5E083)
